Organism: Tigriopus californicus. Proteins placed by automatic annotation (unreviewed entries).

Sub-pathway: pyruvate from L-alanine
Step 1 of 1: alanine transaminase (EC 2.6.1.2). Genes: TCAL_14985 (A0A553N9F2)
  L-alanine + 2-oxoglutarate = pyruvate + L-glutamate [RHEA:19453]

Pathway: L-alanine degradation via transaminase pathway (amino-acid degradation) in Tigriopus californicus.
